Organism: Mimulus guttatus
Source: PlantRegMap
Method: promoter scan with the factor's binding motif, no further support

Genes with the motif in their promoter (817):
Migut.I00931, Migut.D02402, Migut.G01314, Migut.N01844, Migut.K00966, Migut.D00849, Migut.C00095, Migut.I00244, Migut.C01314, Migut.F00078, Migut.D02304, Migut.O00746, Migut.A00162, Migut.A00994, Migut.C01380, Migut.F00375, Migut.N00864, Migut.N03080, Migut.M01229, Migut.D00709, Migut.J00667, Migut.N01303, Migut.C00274, Migut.B01079, Migut.F00968,
Migut.D00260, Migut.F00160, Migut.J00849, Migut.J01478, Migut.E00801, Migut.F02037, Migut.A00149, Migut.O00670, Migut.D01789, Migut.D01291, Migut.J00644, Migut.H01531, Migut.D01721, Migut.H02022, Migut.O00621, Migut.N00732, Migut.N02366, Migut.N00180, Migut.M00534, Migut.M00720, Migut.A00578, Migut.J00524, Migut.H00959, Migut.N02967, Migut.C00227,
Migut.E00116, Migut.H01451, Migut.K01246, Migut.G00240, Migut.H02513, Migut.N02112, Migut.E00168, Migut.M01220, Migut.J01092, Migut.J01295, Migut.N00803, Migut.N01090, Migut.D02162, Migut.F01679, Migut.H01018, Migut.F00243, Migut.E00454, Migut.N02531, Migut.F00778, Migut.I00967, Migut.J01251, Migut.D00970, Migut.J01029, Migut.D01274, Migut.N02480,
Migut.M01212, Migut.M00479, Migut.D00340, Migut.M01674, Migut.N03259, Migut.L00087, Migut.A00779, Migut.J01583, Migut.K00695, Migut.J00079, Migut.A00175, Migut.H00517, Migut.M01717, Migut.G01349, Migut.F00027, Migut.L01201, Migut.D02343, Migut.D00368, Migut.H01471, Migut.I01083, Migut.L01324, Migut.L00601, Migut.G00530, Migut.B01817, Migut.N02549,
Migut.M01241, Migut.J01510, Migut.A00532, Migut.C00827, Migut.H01117, Migut.M01706, Migut.N02744, Migut.C01278, Migut.E01501, Migut.H01626, Migut.K00733, Migut.A01176, Migut.I00828, Migut.C00783, Migut.N01070, Migut.C00237, Migut.A01065, Migut.L01767, Migut.I00088, Migut.N02301, Migut.I00921, Migut.H01299, Migut.H01612, Migut.N01828, Migut.H01528,
Migut.D00669, Migut.N03055, Migut.H00630, Migut.N01966, Migut.H00749, Migut.D02412, Migut.N03253, Migut.N02693, Migut.E01587, Migut.D00616, Migut.B01373, Migut.C01136, Migut.L00612, Migut.E00791, Migut.D02106, Migut.K00089, Migut.J01020, Migut.C01059, Migut.B00913, Migut.K00486, Migut.K01447, Migut.N03214, Migut.I00247, Migut.J01149, Migut.G00821,
Migut.B01096, Migut.M00165, Migut.D00926, Migut.C01182, Migut.O00220, Migut.G00543, Migut.N02990, Migut.M01961, Migut.N03066, Migut.M01453, Migut.I00765, Migut.N00339, Migut.I01172, Migut.N03251, Migut.J01500, Migut.I00541, Migut.G00125, Migut.B01241, Migut.L01271, Migut.D01748, Migut.D01208, Migut.N02882, Migut.E01735, Migut.F01540, Migut.L00200,
Migut.B00400, Migut.H02417, Migut.B01523, Migut.E00969, Migut.M00933, Migut.N03159, Migut.L01819, Migut.G01313, Migut.H01228, Migut.L01776, Migut.I01123, Migut.N01232, Migut.L00013, Migut.A00708, Migut.N00927, Migut.D00361, Migut.J00132, Migut.H00528, Migut.M00244, Migut.L00853, Migut.H01017, Migut.C01090, Migut.H01098, Migut.F00592, Migut.F00011,
Migut.M01985, Migut.H00750, Migut.N00837, Migut.H02302, Migut.E00542, Migut.D01938, Migut.N03139, Migut.A00948, Migut.M00617, Migut.H02478, Migut.D00081, Migut.H01623, Migut.D00704, Migut.B01118, Migut.J00720, Migut.N00596, Migut.D00535, Migut.O00735, Migut.J00882, Migut.D00571, Migut.C00937, Migut.D01621, Migut.N00101, Migut.D02418, Migut.D01022,
Migut.D00976, Migut.N01390, Migut.F00231, Migut.I00782, Migut.N02364, Migut.J01053, Migut.E00162, Migut.N02478, Migut.J01245, Migut.N02218, Migut.J01834, Migut.H00495, Migut.J01691, Migut.L00117, Migut.A01129, Migut.D02387, Migut.J00485, Migut.O00204, Migut.B00753, Migut.H00555, Migut.N01178, Migut.H00713, Migut.H00268, Migut.N02825, Migut.I00690,
Migut.G00534, Migut.I00914, Migut.E01178, Migut.B01105, Migut.H01665, Migut.M00193, Migut.N00723, Migut.A00231, Migut.N03337, Migut.F01580, Migut.C00133, Migut.K01101, Migut.D02028, Migut.N01231, Migut.M01820, Migut.H02205, Migut.B00646, Migut.M00235, Migut.A00444, Migut.I00616, Migut.D02252, Migut.K01275, Migut.N01645, Migut.J00091, Migut.B00068,
Migut.E01148, Migut.E00136, Migut.B00935, Migut.O00386, Migut.F00932, Migut.K01078, Migut.N02551, Migut.J00964, Migut.H00516, Migut.D00247, Migut.G00702, Migut.H01942, Migut.N01320, Migut.L00671, Migut.B00754, Migut.D00751, Migut.H00222, Migut.L00256, Migut.B00039, Migut.F00610, Migut.B01134, Migut.N00931, Migut.E00497, Migut.K01185, Migut.H02202,
Migut.M00414, Migut.J00832, Migut.H01440, Migut.L00348, Migut.K00962, Migut.N00557, Migut.L01939, Migut.B01819, Migut.F01630, Migut.H02555, Migut.H01875, Migut.N02930, Migut.M01937, Migut.L01977, Migut.C00524, Migut.L01565, Migut.J01842, Migut.H01419, Migut.M01777, Migut.E00056, Migut.F00862, Migut.I01107, Migut.G00529, Migut.F01157, Migut.D00689,
Migut.I00451, Migut.C00164, Migut.B01149, Migut.F00012, Migut.O00461, Migut.N00666, Migut.H01003, Migut.B01150, Migut.G00450, Migut.A00057, Migut.G01213, Migut.F01339, Migut.I00012, Migut.J00844, Migut.N01292, Migut.M01962, Migut.L00355, Migut.J00356, Migut.L00702, Migut.H01281, Migut.O00629, Migut.B00501, Migut.D00311, Migut.B01378, Migut.H01341,
Migut.N02360, Migut.O00154, Migut.K01293, Migut.G01052, Migut.H00865, Migut.N03196, Migut.B00488, Migut.C01022, Migut.M00167, Migut.C00606, Migut.I00207, Migut.N00826, Migut.A00714, Migut.E01772, Migut.K00247, Migut.H00856, Migut.C00826, Migut.F01185, Migut.H02548, Migut.J00541, Migut.E01543, Migut.J00784, Migut.H00140, Migut.A00086, Migut.D00610,
Migut.B00301, Migut.O00311, Migut.K00760, Migut.G00564, Migut.M00619, Migut.H01313, Migut.E01710, Migut.M01900, Migut.J01566, Migut.F01325, Migut.J01408, Migut.D01749, Migut.M00589, Migut.L00216, Migut.I00491, Migut.H02401, Migut.E01502, Migut.A01012, Migut.N02865, Migut.F00512, Migut.J00787, Migut.B01872, Migut.K00272, Migut.M01912, Migut.I01030,
Migut.E00758, Migut.N02245, Migut.B01001, Migut.D01902, Migut.H01664, Migut.A00897, Migut.N01203, Migut.H01428, Migut.E00073, Migut.B01525, Migut.C01139, Migut.M01663, Migut.L00438, Migut.I00214, Migut.N01778, Migut.H01110, Migut.A00359, Migut.C00784, Migut.H02493, Migut.O00447, Migut.J01660, Migut.L01741, Migut.A00163, Migut.F01984, Migut.F01697,
Migut.D01922, Migut.B01550, Migut.M00856, Migut.A00598, Migut.J01505, Migut.B01818, Migut.G00931, Migut.H01234, Migut.A00250, Migut.L01153, Migut.N02679, Migut.A00087, Migut.G00084, Migut.D01194, Migut.B01152, Migut.H02121, Migut.I00124, Migut.M00076, Migut.I00830, Migut.H00960, Migut.L00846, Migut.M00432, Migut.N03056, Migut.F01324, Migut.E01023,
Migut.I00194, Migut.O00692, Migut.B01291, Migut.I00487, Migut.M00114, Migut.N03216, Migut.I00146, Migut.K00979, Migut.A00279, Migut.C00888, Migut.N00440, Migut.H02206, Migut.K01345, Migut.A00056, Migut.N02411, Migut.H00682, Migut.J00652, Migut.M00219, Migut.I00218, Migut.N01524, Migut.G00193, Migut.N00312, Migut.N01964, Migut.E01095, Migut.N03299,
Migut.F01333, Migut.C00330, Migut.N01476, Migut.I00028, Migut.I00385, Migut.B01620, Migut.B00785, Migut.N00952, Migut.N01775, Migut.F00359, Migut.C00766, Migut.N00024, Migut.L00661, Migut.M01104, Migut.H01402, Migut.L01399, Migut.C00131, Migut.N02887, Migut.F00453, Migut.G00613, Migut.D01232, Migut.D02293, Migut.M01062, Migut.C01135, Migut.M00290,
Migut.L01714, Migut.D00209, Migut.N01238, Migut.G00093, Migut.N00636, Migut.I00208, Migut.A00084, Migut.M01623, Migut.N02320, Migut.G00324, Migut.N00999, Migut.F01210, Migut.B01227, Migut.J01227, Migut.L01248, Migut.E01423, Migut.C00387, Migut.J00314, Migut.E01806, Migut.B01481, Migut.C01114, Migut.O00480, Migut.O00237, Migut.B01342, Migut.B01060,
Migut.B00813, Migut.E01238, Migut.N00886, Migut.N01782, Migut.K01448, Migut.J00307, Migut.F00938, Migut.L00392, Migut.D02400, Migut.N02057, Migut.H01712, Migut.H01320, Migut.N02323, Migut.F01011, Migut.D01597, Migut.M01934, Migut.O00641, Migut.J00740, Migut.I00434, Migut.K01211, Migut.M01479, Migut.B01417, Migut.K00774, Migut.B01106, Migut.C01005,
Migut.B00288, Migut.N02712, Migut.L01398, Migut.E00568, Migut.E00644, Migut.D01806, Migut.M01725, Migut.M01540, Migut.C00648, Migut.M01393, Migut.D01563, Migut.J01656, Migut.H01523, Migut.H00112, Migut.E01063, Migut.M00661, Migut.D00821, Migut.M00360, Migut.H02286, Migut.N00977, Migut.L01754, Migut.F00294, Migut.E00286, Migut.G00947, Migut.M01638,
Migut.B01873, Migut.J00908, Migut.M01788, Migut.D02489, Migut.F00447, Migut.F01263, Migut.H00385, Migut.I00795, Migut.L00389, Migut.J01032, Migut.G00946, Migut.G01152, Migut.B01558, Migut.F00433, Migut.C01205, Migut.N00746, Migut.F00755, Migut.F01344, Migut.D00691, Migut.O00693, Migut.D00638, Migut.E00183, Migut.E00713, Migut.J00190, Migut.C00190,
Migut.L01782, Migut.H01780, Migut.O00659, Migut.F01399, Migut.C00286, Migut.A00391, Migut.F00141, Migut.K00993, Migut.B00986, Migut.G00561, Migut.E00348, Migut.E00189, Migut.M01933, Migut.L00573, Migut.C00892, Migut.N00964, Migut.L00504, Migut.H00191, Migut.L01261, Migut.E00899, Migut.L01450, Migut.D02197, Migut.B01473, Migut.M01059, Migut.A00129,
Migut.E01174, Migut.K00768, Migut.H00418, Migut.D00164, Migut.L01651, Migut.H02483, Migut.H01111, Migut.E00559, Migut.D01904, Migut.C00621, Migut.B01153, Migut.J00991, Migut.K00100, Migut.F01754, Migut.L01115, Migut.M01708, Migut.C00523, Migut.N03297, Migut.F01810, Migut.E01444, Migut.J00941, Migut.N01510, Migut.G01101, Migut.N02040, Migut.H01568,
Migut.B00109, Migut.J01272, Migut.L01365, Migut.K01053, Migut.L00829, Migut.H00452, Migut.N00664, Migut.F01658, Migut.H01441, Migut.F00396, Migut.L01070, Migut.E00163, Migut.L00007, Migut.I00661, Migut.H01606, Migut.A00081, Migut.I00455, Migut.A00680, Migut.N00383, Migut.L00902, Migut.I00592, Migut.K00131, Migut.A00717, Migut.J01710, Migut.A00083,
Migut.N02746, Migut.N02723, Migut.F00437, Migut.D00221, Migut.F00678, Migut.K00151, Migut.J00016, Migut.M01115, Migut.E01186, Migut.N03339, Migut.I01201, Migut.J00661, Migut.N02172, Migut.H01016, Migut.A00078, Migut.J01608, Migut.B01245, Migut.I00179, Migut.J01519, Migut.A00077, Migut.G00830, Migut.F01811, Migut.H01043, Migut.E00648, Migut.I00123,
Migut.G00186, Migut.B00532, Migut.D00284, Migut.H02078, Migut.B01833, Migut.C01346, Migut.M00350, Migut.N00454, Migut.M01035, Migut.M00499, Migut.B01835, Migut.N00184, Migut.F00747, Migut.N03199, Migut.J01334, Migut.G00361, Migut.C00778, Migut.K00428, Migut.M01846, Migut.C00646, Migut.D01020, Migut.N02269, Migut.E01196, Migut.F01909, Migut.A00367,
Migut.A00001, Migut.M02028, Migut.A00153, Migut.M01741, Migut.K01466, Migut.I00191, Migut.G00325, Migut.K00046, Migut.B01634, Migut.L01309, Migut.I00343, Migut.L01503, Migut.A01060, Migut.L01397, Migut.C00601, Migut.J01672, Migut.B01485, Migut.K00032, Migut.B01486, Migut.B00823, Migut.N02526, Migut.M00202, Migut.A01108, Migut.H02044, Migut.A01070,
Migut.E01701, Migut.I00329, Migut.B00622, Migut.C00568, Migut.N00538, Migut.K00482, Migut.E01318, Migut.C00088, Migut.J01337, Migut.B00903, Migut.A00348, Migut.L01133, Migut.I00764, Migut.D02571, Migut.B00598, Migut.D00937, Migut.N00824, Migut.M01590, Migut.E01103, Migut.H01961, Migut.K00725, Migut.G00825, Migut.N02497, Migut.L00159, Migut.A00325,
Migut.E01429, Migut.E01314, Migut.G00135, Migut.B00892, Migut.I00551, Migut.H00308, Migut.I00409, Migut.H01686, Migut.L00162, Migut.B00703, Migut.M01938, Migut.N02390, Migut.M00769, Migut.N03237, Migut.E00869, Migut.H00098, Migut.J01249, Migut.I00966, Migut.B01107, Migut.I00266, Migut.O00076, Migut.A00642, Migut.E01715, Migut.C01006, Migut.M00732,
Migut.C00353, Migut.L00530, Migut.C01348, Migut.B01078, Migut.M01838, Migut.L00672, Migut.N00782, Migut.B00419, Migut.N02228, Migut.J01214, Migut.N00920, Migut.N02187, Migut.N01711, Migut.D01919, Migut.N00883, Migut.C00856, Migut.F00527

Regulon: Migut.E00578 targets
